Organism: Deinococcus gobiensis I-0. Proteins placed by automatic annotation (unreviewed entries).

Sub-pathway: L-glutamate from L-proline
Step 1 of 2: proline dehydrogenase (EC 1.5.5.2). Genes: putA (DGo_CA2363, H8GZX8)
  L-proline + a quinone = (S)-1-pyrroline-5-carboxylate + a quinol + H(+) [RHEA:23784]

Pathway: L-proline degradation into L-glutamate (amino-acid degradation) in Deinococcus gobiensis I-0.
